MapMan bin: Protein homeostasis > ubiquitin-proteasome system > ubiquitin-fold protein deconjugation > UFM deconjugation > UFM1-specific protease
Species: Utricularia gibba
Database: MapMan bin assignment (PLAZA 5.0)
Identifier: 19.2.3.4.1
Parent bin: Protein homeostasis > ubiquitin-proteasome system > ubiquitin-fold protein deconjugation > UFM deconjugation

Genes assigned to this bin (1):
- unitig_21.g20435
